Organism: Triticum dicoccoides
Source: MapMan bin assignment (PLAZA 5.0)

Genes assigned to this bin (3):
- TRIDC1AG046840
- LOC119303262 (serine/threonine-protein kinase Aurora-3-like)
- LOC119311931 (serine/threonine-protein kinase Aurora-3-like)

MapMan bin: Cell cycle organisation > mitosis and meiosis > chromosome segregation > centromere assembly and maintenance > chromosome passenger complex (CPC) > kinase component beta-AURORA
Identifier: 13.3.2.2.1.1
Parent bin: Cell cycle organisation > mitosis and meiosis > chromosome segregation > centromere assembly and maintenance > chromosome passenger complex (CPC)
